MapMan bin: RNA processing > organelle machinery > pre-mRNA splicing > plastidial RNA splicing > splicing factor (OTP70)
Species: Solanum tuberosum
Database: MapMan bin assignment (PLAZA 5.0)
Identifier: 16.11.4.1.5
Parent bin: RNA processing > organelle machinery > pre-mRNA splicing > plastidial RNA splicing

Genes assigned to this bin (1):
- PGSC0003DMG400014346
